One subsystem of Gut microbiome atlas model msp_0548, a genome-scale metabolic model of unclassified Lachnospiraceae (metagenomic species pangenome msp_0548): 3 reactions.
The model file names no subsystems; reactions are grouped by the subsystem or pathway that their identifiers have in BiGG, VMH, KEGG or MetaCyc, so a group may be only a fragment of its pathway.

1. 3-Aminopropanoate:2-oxoglutarate aminotransferase, EC 2.6.1.19, 2.6.1.55
   2-Oxoglutarate + beta-Alanine ⇌ L-Glutamate + 3-Oxopropanoate  (cytosol)

2. L-Lysine:beta-alanine ligase (AMP-forming), EC 6.3.2.11
   ATP + L-Lysine + beta-Alanine → PPi + AMP + beta-Alanyl-L-lysine  (cytosol)

3. L-Arginine:beta-alanine ligase (AMP-forming), EC 6.3.2.11
   ATP + L-Arginine + beta-Alanine → PPi + AMP + beta-Alanyl-L-arginine  (cytosol)

Subsystem: beta-Alanine metabolism